RNA processing > RNA surveillance > exosome complex > EXO9 core complex
Saccharum spontaneum, MapMan bin assignment (PLAZA 5.0)

Identifier: 16.4.1.1
Parent bin: RNA processing > RNA surveillance > exosome complex
Child terms with annotated genes: RNA processing > RNA surveillance > exosome complex > EXO9 core complex > component RRP40 (1); RNA processing > RNA surveillance > exosome complex > EXO9 core complex > component RRP41 (3); RNA processing > RNA surveillance > exosome complex > EXO9 core complex > component RRP42 (4); RNA processing > RNA surveillance > exosome complex > EXO9 core complex > component RRP43 (4); RNA processing > RNA surveillance > exosome complex > EXO9 core complex > component RRP45 (3); RNA processing > RNA surveillance > exosome complex > EXO9 core complex > component RRP46 (5); RNA processing > RNA surveillance > exosome complex > EXO9 core complex > component RRP4 (4); RNA processing > RNA surveillance > exosome complex > EXO9 core complex > component CSL4 (3); RNA processing > RNA surveillance > exosome complex > EXO9 core complex > component MTR3/RRP41L (3)

RNA processing > RNA surveillance > exosome complex > EXO9 core complex > component RRP40 (1):
- Sspon.03G0009730-2C

RNA processing > RNA surveillance > exosome complex > EXO9 core complex > component RRP41 (3):
Sspon.07G0006310-1A, Sspon.07G0006310-1T, Sspon.07G0006310-3C

RNA processing > RNA surveillance > exosome complex > EXO9 core complex > component RRP42 (4):
Sspon.08G0000450-1P Sspon.08G0000450-1A Sspon.08G0017200-1B Sspon.08G0017200-2C

RNA processing > RNA surveillance > exosome complex > EXO9 core complex > component RRP43 (4):
- Sspon.06G0002720-1A
- Sspon.06G0002720-1P
- Sspon.06G0002720-2C
- Sspon.06G0002720-3D

RNA processing > RNA surveillance > exosome complex > EXO9 core complex > component RRP45 (3):
- Sspon.04G0010460-1A
- Sspon.04G0010460-2C
- Sspon.04G0010460-3D

RNA processing > RNA surveillance > exosome complex > EXO9 core complex > component RRP46 (5):
- Sspon.01G0033310-1A
- Sspon.01G0033310-1P
- Sspon.01G0033310-2D
- Sspon.01G0033310-2P
- Sspon.01G0033310-3P

RNA processing > RNA surveillance > exosome complex > EXO9 core complex > component RRP4 (4):
Sspon.05G0001810-1A Sspon.05G0021910-1B Sspon.05G0021910-1T Sspon.05G0021910-2D

RNA processing > RNA surveillance > exosome complex > EXO9 core complex > component CSL4 (3):
Sspon.04G0000790-1A, Sspon.04G0000790-1P, Sspon.04G0000790-2B

RNA processing > RNA surveillance > exosome complex > EXO9 core complex > component MTR3/RRP41L (3):
Sspon.02G0002950-1A Sspon.02G0002940-2C Sspon.02G0002950-2D
